# Protein biosynthesis > translation elongation > eEF1 aminoacyl-tRNA binding factor activity > aminoacyl-tRNA binding factor (eEF1A)

Organism: Vaccinium macrocarpon
Source: MapMan bin assignment (PLAZA 5.0)

Genes assigned to this bin (4):
vmacro14455, vmacro08706, vmacro15547, vmacro03175

Identifier: 17.5.1.1
Parent bin: Protein biosynthesis > translation elongation > eEF1 aminoacyl-tRNA binding factor activity
